One subsystem of EMBL GEMs Gloeobacter violaceus PCC 7421, a genome-scale metabolic model of Gloeobacter violaceus PCC 7421: 4 reactions and 2 genes.
The model file names no subsystems; reactions are grouped by the subsystem or pathway that their identifiers have in BiGG, VMH, KEGG or MetaCyc, so a group may be only a fragment of its pathway.

- L-Glutamate + 3-(Imidazol-4-yl)-2-oxopropyl phosphate -> 2-Oxoglutarate + H+ + L-Histidinol phosphate in the cytosol. Histidinol phosphate transaminase (EC 2.6.1.9), encoded by NP_925421.1.
- L-Aspartate + 2-keto-4-methylthiobutyrate -> L-Methionine + Oxaloacetate in the cytosol. 2 keto 4 methylthiobutyrate transamination, no gene assigned.
- Hydrogen peroxide + L-Methionine -> H2O + L Methionine S oxide in the cytosol. L methionine S oxide reductase  H2O2, encoded by NP_924765.1.
- Reduced thioredoxin + L Methionine S oxide -> H2O + L-Methionine + Oxidized thioredoxin in the cytosol. L methionine S oxide reductase  trdrd (EC 1.8.4.13, 1.8.4.14), encoded by NP_924765.1.

Genes: NP_925421.1, NP_924765.1

Subsystem: Amino acids and related molecules